# Teichoic acid biosynthesis - Listeria welshimeri
KEGG pathway lwe00552
Organism: Listeria welshimeri (Prokaryotes > Bacteria > Bacilli > Listeria)
Projected from a reference pathway through KEGG orthologs, so not all of it need apply to this organism.
Class: Metabolism > Glycan biosynthesis and metabolism

Teichoic acids (TAs) are a class of cell surface glycopolymers found in the cell wall of Gram-positive bacteria. They are anionic polymers consisting of glycerol phosphate (GroP) or ribitol phosphate (RboP) repeat units linked by phosphodiester bonds. There are two types of teichoic acids: wall teichoic acid (WTA), which is attached to peptidoglycan by a disaccharide linkage unit, and lipoteichoic acid (LTA), which is attached to the plasma membrane by the Glc-DAG anchor. The repat units of both WTA and LTA may further be modified by glycosyl residues and/or D-alanine esters, generating structural variations.

## Reactions
  di-trans,poly-cis-Undecaprenyl diphosphate => di-trans,poly-cis-Undecaprenyl phosphate. di-trans,poly-cis-Undecaprenyl diphosphate + H2O <=> di-trans,poly-cis-Undecaprenyl phosphate + Orthophosphate (R05627, EC 3.6.1.27). Catalysed by undecaprenyl-diphosphatase: lwe1639, lwe2037.
  D-Alanine + (DAG)1 (Glc)2 (GlcNAc)1 (Gro)2 (*)1 (P)2 => (Ala)1 (DAG)1 (Glc)2 (GlcNAc)1 (Gro)2 (*)1 (P)2. ATP + D-Alanine + G13185 <=> AMP + Diphosphate + G13186 (R12812, EC 6.1.1.13). Catalysed by D-alanine--poly(phosphoribitol) ligase subunit 1: dltA (lwe0956); membrane protein involved in D-alanine export: dltB (lwe0955); D-alanine transfer protein: dltD (lwe0953); D-alanine--poly(phosphoribitol) ligase subunit 2: dltC (lwe0954).
  Und-P-Gal + Polyglycerolphosphate lipoteichoic acid => (DAG)1 (Gal)2 (Glc)1 (Gro)2 (*)1 (P)2. n Und-P-Gal + Polyglycerolphosphate lipoteichoic acid <=> n di-trans,poly-cis-Undecaprenyl phosphate + G13192 (R12815). Catalysed by lipoteichoic acid galactosyltransferase: lwe0596.
  D-Alanine + (DAG)1 (Gal)2 (Glc)1 (Gro)2 (*)1 (P)2 => (Ala)1 (DAG)1 (Gal)2 (Glc)1 (Gro)2 (*)1 (P)2. ATP + D-Alanine + G13192 <=> AMP + Diphosphate + G13193 (R12904, EC 6.1.1.13). Catalysed by D-alanine--poly(phosphoribitol) ligase subunit 1: dltA; membrane protein involved in D-alanine export: dltB; D-alanine transfer protein: dltD; D-alanine--poly(phosphoribitol) ligase subunit 2: dltC.
  UDP-N-acetyl-D-glucosamine + di-trans,poly-cis-Undecaprenyl phosphate => N-Acetyl-alpha-D-glucosaminyl-diphospho-ditrans,octacis-undecaprenol. UDP-N-acetyl-D-glucosamine + di-trans,poly-cis-Undecaprenyl phosphate <=> N-Acetyl-alpha-D-glucosaminyl-diphospho-ditrans,octacis-undecaprenol + UMP (R12859, EC 2.7.8.33). Catalysed by UDP-GlcNAc:undecaprenyl-phosphate/decaprenyl-phosphate GlcNAc-1-phosphate transferase: lwe0941, lwe2467.
  N-Acetyl-alpha-D-glucosaminyl-diphospho-ditrans,octacis-undecaprenol + UDP-N-acetyl-D-mannosamine => N-Acetyl-beta-D-mannosaminyl-(1->4)-N-acetyl-alpha-D-glucosaminyl-diphospho-ditrans,octacis-undecaprenol. UDP-N-acetyl-D-mannosamine + N-Acetyl-alpha-D-glucosaminyl-diphospho-ditrans,octacis-undecaprenol <=> N-Acetyl-beta-D-mannosaminyl-(1->4)-N-acetyl-alpha-D-glucosaminyl-diphospho-ditrans,octacis-undecaprenol + UDP (R06129, EC 2.4.1.187). Catalysed by N-acetylglucosaminyldiphosphoundecaprenol N-acetyl-beta-D-mannosaminyltransferase: tagA (lwe2469).
  N-Acetyl-beta-D-mannosaminyl-(1->4)-N-acetyl-alpha-D-glucosaminyl-diphospho-ditrans,octacis-undecaprenol + CDP-glycerol => 4-O-[(2R)-1-Glycerophospho]-N-acetyl-beta-D-mannosaminyl-(1->4)-N-acetyl-alpha-D-glucosaminyl-diphospho-ditrans,octacis-undecaprenol. CDP-glycerol + N-Acetyl-beta-D-mannosaminyl-(1->4)-N-acetyl-alpha-D-glucosaminyl-diphospho-ditrans,octacis-undecaprenol <=> CMP + 4-O-[(2R)-1-Glycerophospho]-N-acetyl-beta-D-mannosaminyl-(1->4)-N-acetyl-alpha-D-glucosaminyl-diphospho-ditrans,octacis-undecaprenol (R12860, EC 2.7.8.44). Catalysed by teichoic acid glycerol-phosphate primase: tagB (lwe1065).
  CDP-glycerol + 4-O-[(2R)-1-Glycerophospho]-N-acetyl-beta-D-mannosaminyl-(1->4)-N-acetyl-alpha-D-glucosaminyl-diphospho-ditrans,octacis-undecaprenol => PolyGroP-WTA. n CDP-glycerol + 4-O-[(2R)-1-Glycerophospho]-N-acetyl-beta-D-mannosaminyl-(1->4)-N-acetyl-alpha-D-glucosaminyl-diphospho-ditrans,octacis-undecaprenol <=> n CMP + PolyGroP-WTA (R12861, EC 2.7.8.12). Catalysed by CDP-glycerol glycerophosphotransferase: lwe1064.
  D-Alanine + alpha-Glycosylated WTA => (Ala)1 (Glc)1 (GlcNAc)1 (Gro)2 (ManNAc)1 (*)1 (P)2 (PP-Und)1. ATP + D-Alanine + alpha-Glycosylated WTA <=> AMP + Diphosphate + G13180 (R12863, EC 6.1.1.13). Catalysed by D-alanine--poly(phosphoribitol) ligase subunit 1: dltA; membrane protein involved in D-alanine export: dltB; D-alanine transfer protein: dltD; D-alanine--poly(phosphoribitol) ligase subunit 2: dltC.
  CDP-ribitol + Und-PP-GlcNAc-ManNAc-GroP-RboP => PolyRboP-WTA. n CDP-ribitol + Und-PP-GlcNAc-ManNAc-GroP-RboP <=> n CMP + PolyRboP-WTA (R12865, EC 2.7.8.47). Catalysed by CDP-ribitol ribitolphosphotransferase / teichoic acid ribitol-phosphate polymerase: lwe1060.
  D-Alanine + beta-Glycosylated WTA => (Ala)1 (Glc)1 (GlcNAc)1 (Gro)1 (ManNAc)1 (Rib-ol)2 (*)1 (P)3 (PP-Und)1. ATP + D-Alanine + beta-Glycosylated WTA <=> AMP + Diphosphate + G13171 (R12867, EC 6.1.1.13). Catalysed by D-alanine--poly(phosphoribitol) ligase subunit 1: dltA; membrane protein involved in D-alanine export: dltB; D-alanine transfer protein: dltD; D-alanine--poly(phosphoribitol) ligase subunit 2: dltC.
  (GlcNAc)1 (Gro)2 (ManNAc)1 (P)2 (PP-Und)1 + CDP-ribitol => (GlcNAc)1 (Gro)2 (ManNAc)1 (Rib-ol)1 (*)1 (P)3 (PP-Und)1. n CDP-ribitol + G13172 <=> n CMP + G13173 (R12869, EC 2.7.8.14). Catalysed by CDP-ribitol ribitolphosphotransferase / teichoic acid ribitol-phosphate polymerase: lwe1060.
  D-Alanine + alpha-O-GlcNAcylated WTA => (Ala)1 (GlcNAc)2 (Gro)2 (ManNAc)1 (Rib-ol)1 (*)1 (P)3 (PP-Und)1. ATP + D-Alanine + alpha-O-GlcNAcylated WTA <=> AMP + Diphosphate + G13175 (R12871, EC 6.1.1.13). Catalysed by D-alanine--poly(phosphoribitol) ligase subunit 1: dltA; membrane protein involved in D-alanine export: dltB; D-alanine transfer protein: dltD; D-alanine--poly(phosphoribitol) ligase subunit 2: dltC.
  D-Alanine + beta-O-GlcNAcylated WTA => (Ala)1 (GlcNAc)2 (Gro)2 (ManNAc)1 (Rib-ol)1 (*)1 (P)3 (PP-Und)1. ATP + D-Alanine + beta-O-GlcNAcylated WTA <=> AMP + Diphosphate + G13177 (R12873, EC 6.1.1.13). Catalysed by D-alanine--poly(phosphoribitol) ligase subunit 1: dltA; membrane protein involved in D-alanine export: dltB; D-alanine transfer protein: dltD; D-alanine--poly(phosphoribitol) ligase subunit 2: dltC.
  D-Alanine + (GlcNAc)2 (Gro)2 (ManNAc)1 (Rib-ol)1 (*)1 (P)3 (PP-Und)1 => (Ala)1 (GlcNAc)2 (Gro)2 (ManNAc)1 (Rib-ol)1 (*)1 (P)3 (PP-Und)1. ATP + D-Alanine + G13178 <=> AMP + Diphosphate + G13179 (R12875, EC 6.1.1.13). Catalysed by D-alanine--poly(phosphoribitol) ligase subunit 1: dltA; membrane protein involved in D-alanine export: dltB; D-alanine transfer protein: dltD; D-alanine--poly(phosphoribitol) ligase subunit 2: dltC.
  Phosphatidylglycerol + Glc2-DAG => GroP-Glc2DAG. Phosphatidylglycerol + Glc2-DAG <=> 1,2-Diacyl-sn-glycerol + GroP-Glc2DAG (R12900, EC 2.7.8.20). Catalysed by lipoteichoic acid synthase: lwe0905.
  Phosphatidylglycerol + GroP-Glc2DAG => Polyglycerolphosphate lipoteichoic acid. n Phosphatidylglycerol + GroP-Glc2DAG <=> n 1,2-Diacyl-sn-glycerol + Polyglycerolphosphate lipoteichoic acid (R12901). Catalysed by lipoteichoic acid synthase: lwe0905.
  UDP-D-glucose + 1,2-Diacyl-sn-glycerol => alpha-Glc-DAG. UDP-D-glucose + 1,2-Diacyl-sn-glycerol <=> UDP + alpha-Glc-DAG (R12902, EC 2.4.1.337). Catalysed by 1,2-diacylglycerol 3-alpha-glucosyltransferase: lwe2505.
  UDP-D-galactose + alpha-Glc-DAG => GalGlc-DAG. UDP-D-galactose + alpha-Glc-DAG <=> UDP + GalGlc-DAG (R12903, EC 2.4.1.-). Catalysed by 1,2-diacylglycerol-3-alpha-glucose alpha-1,2-galactosyltransferase: cpoA (lwe2504).
  Phosphatidylglycerol + GalGlc-DAG => GroP-Gal-Glc-DAG. Phosphatidylglycerol + GalGlc-DAG <=> 1,2-Diacyl-sn-glycerol + GroP-Gal-Glc-DAG (R12810). Catalysed by lipoteichoic acid primase: lwe0611.
  Phosphatidylglycerol + GroP-Gal-Glc-DAG => Polyglycerolphosphate lipoteichoic acid. n Phosphatidylglycerol + GroP-Gal-Glc-DAG <=> n 1,2-Diacyl-sn-glycerol + Polyglycerolphosphate lipoteichoic acid (R12813). Catalysed by lipoteichoic acid synthase: lwe0905.

## Other genes on the map
  lwe0435: transcriptional regulator, putative [K01005; EC 2.7.8.-]
  lwe1010: LytR family transcriptional regulator, putative [K01005; EC 2.7.8.-]
  transcriptional regulator (lwe2466): putative [K01005; EC 2.7.8.-]
